Organism: Streptococcus pneumoniae TIGR4
Source: SPNE170187Cyc 17.0 (computationally predicted pathway/genome database)

Steps:
1. ammonia + L-glutamate + ATP => L-glutamine + ADP + phosphate (EC 6.3.1.2)
   enzyme: glutamine synthetase, type I, encoded by SP_0502; located in cytoplasm

Genes (1): SP_0502

Pathway name: glutamine biosynthesis I

Identifier: GLNSYN-PWY
Synonyms: glutamine - glutamate pathway
Pathway class: Glutamine Biosynthesis
Linked pathways: L-glutamate -> Glutamate Biosynthesis
Evidence: computational
